A KEGG organism pathway
Organism: Lacrimispora sinapis (Prokaryotes > Bacteria > Clostridia > Lacrimispora)
Derived from the reference map by orthology, which does not show that the pathway is active here.
Only part of this genome's gene assignments is listed here.

## Reactions
L-Tyrosine <=> 3-(4-Hydroxyphenyl)pyruvate. L-Tyrosine + 2-Oxoglutarate <=> 3-(4-Hydroxyphenyl)pyruvate + L-Glutamate (R00734, EC 2.6.1.9). Catalysed by histidinol-phosphate aminotransferase: hisC (VIG27_05130).

The pathway described above: Novobiocin biosynthesis - Lacrimispora sinapis
KEGG pathway lsia00401
Class: Metabolism > Biosynthesis of other secondary metabolites
